Nutrient uptake > nitrogen assimilation > nitrate uptake system > nitrate-CPK-NLP signalling network
Setaria italica, MapMan bin assignment (PLAZA 5.0)

Identifier: 25.1.2.4
Parent bin: Nutrient uptake > nitrogen assimilation > nitrate uptake system
Child terms with annotated genes: Nutrient uptake > nitrogen assimilation > nitrate uptake system > nitrate-CPK-NLP signalling network > transcription factor (NLP6/7) (2)

Nutrient uptake > nitrogen assimilation > nitrate uptake system > nitrate-CPK-NLP signalling network > transcription factor (NLP6/7) (2):
- Seita.5G004100
- Seita.3G084600
